MapMan bin: Coenzyme metabolism > prenylquinone biosynthesis > accessory protein activities > accessory protein (COQ4)
Species: Ananas comosus
Database: MapMan bin assignment (PLAZA 5.0)
Identifier: 7.8.5.1
Parent bin: Coenzyme metabolism > prenylquinone biosynthesis > accessory protein activities

Genes assigned to this bin (1):
- LOC109728892 (ubiquinone biosynthesis protein COQ4 homolog, mitochondrial)
